UDP-4-deoxy-4-formamido-beta-L-arabinose biosynthesis in Erwinia mallotivora

Class: Nucleotide-sugar biosynthesis. Proteins placed by automatic annotation (unreviewed entries).

Sub-pathway: UDP-4-deoxy-4-formamido-beta-L-arabinose from UDP-alpha-D-glucuronate
Step 1 of 3: UDP-4-amino-4-deoxy-L-arabinose formyltransferase (EC 2.1.2.13); UDP-glucuronic acid oxidase (UDP-4-keto-hexauronic acid decarboxylating) (EC 1.1.1.305). Genes: arnA (BG55_22700, A0A014PRU6)
  UDP-4-amino-4-deoxy-beta-L-arabinose + (6R)-10-formyltetrahydrofolate = UDP-4-deoxy-4-formamido-beta-L-arabinose + (6S)-5,6,7,8-tetrahydrofolate + H(+) [RHEA:24706]
  UDP-alpha-D-glucuronate + NAD(+) = UDP-beta-L-threo-pentopyranos-4-ulose + CO2 + NADH [RHEA:24702]
Step 2 of 3: UDP-4-amino-4-deoxy-L-arabinose aminotransferase (EC 2.6.1.87). Genes: arnB (BG55_22710, A0A014M6D7)
  UDP-4-amino-4-deoxy-beta-L-arabinose + 2-oxoglutarate = UDP-beta-L-threo-pentopyranos-4-ulose + L-glutamate [RHEA:24710]
